Organism: Dokdonella koreensis DS-123. Proteins placed by automatic annotation (unreviewed entries).

Sub-pathway: glutathione from L-cysteine and L-glutamate
Step 2 of 2: glutathione synthase (EC 6.3.2.3). Genes: gshB (I596_797, A0A160DTC9)
  gamma-L-glutamyl-L-cysteine + glycine + ATP = glutathione + ADP + phosphate + H(+) [RHEA:13557]

Pathway: glutathione biosynthesis (sulfur metabolism) in Dokdonella koreensis DS-123.
